RNA biosynthesis > RNA polymerase II-dependent transcription > transcription co-activation > TFIId complex > component TAF14
Daucus carota, MapMan bin assignment (PLAZA 5.0)

Identifier: 15.3.4.2.9
Parent bin: RNA biosynthesis > RNA polymerase II-dependent transcription > transcription co-activation > TFIId complex

Genes assigned to this bin (1):
- DCAR_016614
